L-histidine biosynthesis in Solidesulfovibrio carbinoliphilus subsp. oakridgensis

Class: Amino-acid biosynthesis. Proteins placed by automatic annotation (unreviewed entries).

Sub-pathway: L-histidine from 5-phospho-alpha-D-ribose 1-diphosphate
Step 1 of 9: ATP phosphoribosyltransferase (EC 2.4.2.17). Genes: hisG (DFW101_2523, G7Q8B5)
  1-(5-phospho-beta-D-ribosyl)-ATP + diphosphate = 5-phospho-alpha-D-ribose 1-diphosphate + ATP [RHEA:18473]
Step 3 of 9: phosphoribosyl-AMP cyclohydrolase (EC 3.5.4.19); phosphoribosyl-ATP diphosphatase (EC 3.6.1.31). Genes: hisI (DFW101_2524, G7Q8B6)
  1-(5-phospho-beta-D-ribosyl)-5'-AMP + H2O = 1-(5-phospho-beta-D-ribosyl)-5-[(5-phospho-beta-D-ribosylamino)methylideneamino]imidazole-4-carboxamide [RHEA:20049]
  1-(5-phospho-beta-D-ribosyl)-ATP + H2O = 1-(5-phospho-beta-D-ribosyl)-5'-AMP + diphosphate + H(+) [RHEA:22828]
Step 4 of 9: 1-(5-phosphoribosyl)-5-[(5-phosphoribosylamino)methylideneamino]imidazole-4-carboxamide isomerase (EC 5.3.1.16). Genes: hisA (DFW101_0573, G7QDT4)
  1-(5-phospho-beta-D-ribosyl)-5-[(5-phospho-beta-D-ribosylamino)methylideneamino]imidazole-4-carboxamide = 5-[(5-phospho-1-deoxy-D-ribulos-1-ylimino)methylamino]-1-(5-phospho-beta-D-ribosyl)imidazole-4-carboxamide [RHEA:15469]
Step 5 of 9: imidazole glycerol-phosphate synthase (EC 4.3.2.10). Genes: hisF (DFW101_0078, G7QCD9), DFW101_3685 (G7QE75)
  5-[(5-phospho-1-deoxy-D-ribulos-1-ylimino)methylamino]-1-(5-phospho-beta-D-ribosyl)imidazole-4-carboxamide + L-glutamine = D-erythro-1-(imidazol-4-yl)glycerol 3-phosphate + 5-amino-1-(5-phospho-beta-D-ribosyl)imidazole-4-carboxamide + L-glutamate + H(+) [RHEA:24793]
Step 5 of 9: imidazole glycerol-phosphate synthase (EC 4.3.2.10); glutaminase (EC 3.5.1.2). Genes: hisH (DFW101_0079, G7QCE0), hisH (DFW101_3684, G7QE74)
  5-[(5-phospho-1-deoxy-D-ribulos-1-ylimino)methylamino]-1-(5-phospho-beta-D-ribosyl)imidazole-4-carboxamide + L-glutamine = D-erythro-1-(imidazol-4-yl)glycerol 3-phosphate + 5-amino-1-(5-phospho-beta-D-ribosyl)imidazole-4-carboxamide + L-glutamate + H(+) [RHEA:24793]
  L-glutamine + H2O = L-glutamate + NH4(+) [RHEA:15889]
Step 6 of 9: imidazoleglycerol-phosphate dehydratase (EC 4.2.1.19). Genes: hisB (DFW101_0571, G7QDT2)
  D-erythro-1-(imidazol-4-yl)glycerol 3-phosphate = 3-(imidazol-4-yl)-2-oxopropyl phosphate + H2O [RHEA:11040]
Step 7 of 9: histidinol-phosphate transaminase (EC 2.6.1.9). Genes: hisC (DFW101_1559, G7Q4V7), hisC (DFW101_1973, G7Q6P4)
  L-histidinol phosphate + 2-oxoglutarate = 3-(imidazol-4-yl)-2-oxopropyl phosphate + L-glutamate [RHEA:23744]
Step 9 of 9: histidinol dehydrogenase (EC 1.1.1.23). Genes: hisD (DFW101_0708, G7Q3T5)
  L-histidinol + 2 NAD(+) + H2O = L-histidine + 2 NADH + 3 H(+) [RHEA:20641]
